Organism: Mediterraneibacter gnavus CC55_001C. Proteins placed by automatic annotation (unreviewed entries).

Sub-pathway: FAD from FMN
Step 1 of 1: FAD synthase (EC 2.7.7.2); riboflavin kinase (EC 2.7.1.26). Genes: HMPREF1201_02483 (A0A829NRL4)
  FMN + ATP + H(+) = FAD + diphosphate [RHEA:17237]
  riboflavin + ATP = FMN + ADP + H(+) [RHEA:14357]

Pathway: FAD biosynthesis (cofactor biosynthesis) in Mediterraneibacter gnavus CC55_001C.
